Pathway: Chlorocyclohexane and chlorobenzene degradation - Glutamicibacter protophormiae
KEGG pathway gpr00361
Organism: Glutamicibacter protophormiae (Prokaryotes > Bacteria > Actinomycetota > Glutamicibacter)
Projected from a reference pathway through KEGG orthologs, so not all of it need apply to this organism.
Only part of this genome's gene assignments is listed here.
Class: Metabolism > Xenobiotics biodegradation and metabolism

Reactions:
  2,5-Dichloro-carboxymethylenebut-2-en-4-olide => 2,5-Dichloro-4-oxohex-2-enedioate. 2,5-Dichloro-carboxymethylenebut-2-en-4-olide + H2O <=> 2,5-Dichloro-4-oxohex-2-enedioate (R06835, EC 3.1.1.45). Catalysed by carboxymethylenebutenolidase: JQN66_00195.
  cis-2-Chloro-4-carboxymethylenebut-2-en-1,4-olide => 2-Chloromaleylacetate. cis-2-Chloro-4-carboxymethylenebut-2-en-1,4-olide + H2O <=> 2-Chloromaleylacetate (R05511, EC 3.1.1.45). Catalysed by carboxymethylenebutenolidase: JQN66_00195.
  trans-4-Carboxymethylenebut-2-en-4-olide => 2-Maleylacetate. trans-4-Carboxymethylenebut-2-en-4-olide + H2O <=> 2-Maleylacetate (R06838, EC 3.1.1.45). Catalysed by carboxymethylenebutenolidase: JQN66_00195.
  cis-4-Carboxymethylenebut-2-en-4-olide => 2-Maleylacetate. cis-4-Carboxymethylenebut-2-en-4-olide + H2O <=> 2-Maleylacetate (R03893, EC 3.1.1.45). Catalysed by carboxymethylenebutenolidase: JQN66_00195.
  Protoanemonin => cis-Acetylacrylate. Protoanemonin + H2O <=> cis-Acetylacrylate (R05510, EC 3.1.1.45). Catalysed by carboxymethylenebutenolidase: JQN66_00195.
  4-Chlorocatechol => 5-Chloro-2-hydroxymuconic semialdehyde. 4-Chlorocatechol + Oxygen <=> 5-Chloro-2-hydroxymuconic semialdehyde (R05406, EC 1.13.11.2). Catalysed by catechol 2,3-dioxygenase: JQN66_07670.
  2,3,5-Trichlorodienelactone => 2,3,5-Trichloromaleylacetate. 2,3,5-Trichlorodienelactone + H2O <=> 2,3,5-Trichloromaleylacetate (R09136, EC 3.1.1.45). Catalysed by carboxymethylenebutenolidase: JQN66_00195.
